Organism: Allium sativum
Source: MapMan bin assignment (PLAZA 5.0)

Genes assigned to this bin (3):
- Asa7G04084
- Asa4G00122
- Asa4G00465

MapMan bin: Cell wall organisation > cell wall proteins > expansin activities > beta-like-class expansin
Identifier: 21.4.2.4
Parent bin: Cell wall organisation > cell wall proteins > expansin activities
